# Traes_6DL_EF6D5D4FA targets (part 7 of 10)

Organism: Triticum aestivum
Source: PlantRegMap

Genes with the motif in their promoter, continued:
Traes_3AS_8ACFB4CCE, Traes_7AS_AB79DF210, TRAES3BF082600110CFD_g, Traes_4AS_A18EF31BC2, Traes_4DS_42A657188, Traes_4BL_34C9568C8, Traes_6DL_5DE35B12C, Traes_2BL_BFD7A44F3, Traes_2BL_8825A45DA, Traes_5AL_317F1D8A8, Traes_3B_1DF60D14E, Traes_3AL_8F194B409, Traes_4AS_677C1A17A, Traes_1AL_073C8CC22, Traes_5BL_1EB543BB5, TRAES3BF089600020CFD_g, Traes_3AL_4F4132490, Traes_2AL_FB639BC75, Traes_1BL_BFBBFAB65, Traes_7AS_A054971B4, Traes_1AL_57113CBD4, Traes_6BL_470ECDCDF, EPlTAEG00000004287, Traes_4AS_4326912A4, Traes_7AL_2FF386F35,
Traes_4AL_72F31ECA8, Traes_6DL_DF3D82D2B, Traes_2DS_B5CD552B6, Traes_6BL_89FC70D53, Traes_4AL_C0725C38C, TRAES3BF177400010CFD_g, Traes_2DS_DCFDFA58B, Traes_1BL_67EBDF570, Traes_4AL_11164C9BC, Traes_4BL_AC29E521A, Traes_2DS_3CC5F156F, Traes_5BL_F2DCFA9C9, TRAES3BF067800300CFD_g, EPlTAEG00000005140, Traes_4AL_8B67440A2, Traes_6DS_188C0F26E, Traes_5BL_D486E2E6A, Traes_5DL_B44C3E880, Traes_4BS_A9D7BC762, Traes_4AS_FBE6E9974, TRAES3BF006300070CFD_g, Traes_1AL_47374035F, Traes_2BS_0DE7A84451, EPlTAEG00000008230, Traes_3B_7EBDEC3C0,
Traes_5AS_DF3D82D2B1, EPlTAEG00000000032, Traes_2BS_8060CD111, TRAES3BF110200050CFD_g, Traes_1BL_4B3B4FE8F, Traes_3AL_D6C22440B, Traes_3AS_724E83690, EPlTAEG00000003882, TRAES3BF044200180CFD_g, Traes_1BS_EA2140D24, Traes_4DS_168A4CF2D, Traes_4DL_74A03B3BE, TRAES3BF071100110CFD_g, Traes_4AS_ABA00C290, Traes_4AS_631313212, Traes_4AS_C263B4016, Traes_4BS_343294ECD, TRAES3BF104400130CFD_g, Traes_2BS_9E40381DC, Traes_7DL_C2B1A1776, Traes_6BL_F8405FA11, Traes_5AL_46A8C76DD, TRAES3BF106000010CFD_TG, TRAES3BF110700020CFD_g, Traes_1DL_B00D340AF,
TRAES3BF007300050CFD_TG, Traes_2AS_51CD053F0, EPlTAEG00000003529, Traes_3AS_A8ACF02B1, TRAES3BF039500130CFD_g, Traes_1DS_C49F67691, TRAES3BF050700010CFD_g, Traes_5BS_93E84E330, Traes_5AL_EB683A676, Traes_4DL_4A0341E1A, Traes_6BL_B51240ACF, Traes_4AS_EC3ECC462, Traes_1BL_D6EE01772, Traes_1BL_2E59BB5AC, Traes_3DL_41D59C45E, Traes_1BL_B4400C4B7, Traes_1AL_D51DB1D81, Traes_4DL_30D9B0865, Traes_5DL_BA9A7E510, Traes_6AS_B8B8606C1, TRAES3BF113700040CFD_g, Traes_4BL_910350342, Traes_6DL_0CE0B6493, TRAES3BF021900010CFD_g, TRAES3BF062200030CFD_g,
Traes_4AL_B61007252, EPlTAEG00000004037, EPlTAEG00000002929, Traes_4DL_6DA0F0E1A, Traes_1AL_EB5EF45AE, Traes_4AL_1D16F2AC3, Traes_6AS_E4A70E7A5, Traes_3DS_C46C709D4, Traes_1DL_1052E8F08, Traes_4BL_C19E677A3, Traes_7DL_26A2F4353, Traes_1BS_3C34F4CBA, Traes_6AL_A69551CA61, Traes_7BS_074195003, Traes_2AS_09D96D177, Traes_4AL_E9B779879, Traes_5DL_59AAC9844, Traes_6DS_D6045860A1, Traes_2AS_6DEE8FF80, TRAES3BF271800050CFD_g, Traes_6AL_8360ABFA1, Traes_6DS_AF0FB42BE, Traes_1AL_9A9B26465, Traes_4AS_BDB3B8DA7, Traes_4BL_C2EC51C4E,
Traes_2BL_3C513E536, Traes_3DS_59D9E7F73, Traes_6DS_262C704651, Traes_2BL_9608FE3B0, Traes_6DL_22C536081, Traes_1AS_985BB33A1, Traes_4BL_94B68D0A1, EPlTAEG00000009493, Traes_2DS_F6903F7DE, Traes_5DS_42420988C1, Traes_2AL_3E626EE72, Traes_7DL_8F7D7C0E2, Traes_6AL_8E3293C90, Traes_6DL_FC4D5F8FF, EPlTAEG00000001892, Traes_7AS_2240F6F53, Traes_4DL_8CE055F15, Traes_2BL_1BD892BA9, Traes_1AL_F38AD64AE, EPlTAEG00000007637, Traes_1DS_830C4AC55, Traes_4AS_0C9CA5C81, Traes_2AL_D4F07976C, Traes_6AS_F328F7C26, Traes_1AL_BC7EC8DCF,
Traes_4BS_BF1C16109, Traes_2BL_C2D7059E6, Traes_2DS_2DFD21DA3, Traes_5AS_4924AADED, Traes_7DL_D4F07976C2, Traes_3DS_4E527E24E, Traes_4BL_0505D3FAF, Traes_7AS_5A60767E6, EPlTAEG00000003846, EPlTAEG00000008287, Traes_7DS_3786B1D0E, Traes_3AL_C4FD3D62A, Traes_3DL_F3105ADD8, Traes_7DL_85376794B, Traes_2AL_EA810D197, Traes_2AL_6D2CC916B, Traes_5DL_6B7B4772F, Traes_4DL_350C0974E, Traes_7DS_371D15223, EPlTAEG00000007820, EPlTAEG00000001465, Traes_4AS_F9DFB266F, Traes_2DS_5DF921ABB, Traes_4DS_9256C0D3B, Traes_2BS_20CB33745,
Traes_4BS_E58A215D1, Traes_7DL_702672926, Traes_6AS_7EC900F2F, Traes_2DL_EF5D7C7E4, EPlTAEG00000002974, Traes_7DL_7803A2E53, Traes_5DS_190862EDE, TRAES3BF155600070CFD_TG, Traes_1BL_FCC5BBD94, Traes_2AL_5181F4D1F, Traes_4AL_E32EA107B, EPlTAEG00000010154, Traes_5AL_A3EA507981, Traes_6BS_7D38CC007, EPlTAEG00000009079, Traes_6DL_92497D630, Traes_1AL_59D9E7F73, Traes_3DS_AA5F7FE2D, Traes_4AL_0508F4210, Traes_7DL_59FB5751B, Traes_4AS_8F8B908D3, Traes_4AS_BF3F2833E, Traes_4AS_6F3D0F407, Traes_5DL_27372150C, Traes_7BS_62CC4CA59,
Traes_2BS_B8F275683, Traes_6BS_A526CA5C2, Traes_1BL_B5933C412, Traes_1DS_D1A22D07B, Traes_7DL_88A87A318, Traes_2BS_5E363420C, Traes_7AS_D56F0F9E5, Traes_5DS_3B00C6225, TRAES3BF024700040CFD_RG, TRAES3BF041100010CFD_g, EPlTAEG00000003720, Traes_7DS_1683F0E99, Traes_6AS_7A5C4DFFF, Traes_6BS_52F974D70, Traes_2BL_E5C661756, Traes_4AS_A4405219A, Traes_5DS_A40B73069, Traes_4AL_45EFB118E, EPlTAEG00000001687, Traes_5DL_EC68F7669, Traes_7DL_FF73C551A, Traes_7DL_B6B95FA82, TRAES3BF057400080CFD_g, Traes_7DL_6AC3E4622, Traes_2BL_5EB732B1E,
Traes_2BL_2755F3337, Traes_5AS_2FC5B2227, Traes_2AL_97FAC45FC, Traes_6DL_DBC111365, Traes_4AS_710B39988, EPlTAEG00000002013, Traes_7AS_4D32958AC, Traes_5BL_10BAF25351, Traes_4DL_F87A51A01, TRAES3BF019600010CFD_g, Traes_2BL_4FE7EF03D, Traes_7DS_C88CE3B19, Traes_4BS_9E1C15FB7, Traes_6AS_D90898F66, TRAES3BF050900020CFD_g, Traes_6BS_6E43FD28C, Traes_4AL_59B858338, Traes_4BS_1801EEDFC, Traes_1AL_7A2072713, Traes_4DL_2A7895E16, Traes_4DS_CD3A1E1DD, TRAES3BF094200040CFD_g, Traes_7DL_6C9129F07, TRAES3BF017100080CFD_g, Traes_7AL_45DF41500,
EPlTAEG00000009035, Traes_4BL_B18E0A4D7, Traes_4BL_43DBB710B, Traes_5BS_7E933EBDC, Traes_7AL_4FB05FEC3, Traes_1BS_44CE2D44E, Traes_4DL_1CD52C64C, EPlTAEG00000004788, Traes_2DS_7F043C04B, Traes_2AS_EC7E6EAF0, Traes_1BL_84E3BB270, Traes_2AL_2CA96E772, Traes_5BL_C14205FF3, Traes_7DS_1DAA0FD56, Traes_5DL_0608563FA, Traes_4BS_4E621A250, Traes_5DS_1E0720459, Traes_7DL_62ADC1432, Traes_4BL_155D927E3, Traes_1AS_B486CB8E2, Traes_4DL_0AEC31110, Traes_6BS_CD19B82EC, Traes_4BL_F91DC939A, Traes_6DL_20A343A96, Traes_2BL_CA336D9A6,
EPlTAEG00000002787, Traes_6AL_36AE1B4CF, Traes_7BL_9DF8CF57F, Traes_2BL_304F012E3, Traes_1BL_623654125, EPlTAEG00000007090, Traes_7BS_AF2D07B3C, EPlTAEG00000007546, Traes_3DL_38B762939, Traes_3DS_635A4DE04, Traes_4BS_D9C942644, EPlTAEG00000008472, Traes_2DS_2671E9177, Traes_3AL_A635618C2, Traes_3AL_262C70465, Traes_1DS_FFD2F60A3, Traes_1DS_3B2AB379A, Traes_4DS_E4D772840, Traes_6DL_E3F8412B5, TRAES3BF136600030CFD_g, Traes_6BL_5C760EEE8, Traes_5DL_6354EC7C6, Traes_5BL_DE8427D23, Traes_6BL_407AE593D, Traes_1BL_565A56AF81,
EPlTAEG00000001355, Traes_4DL_614C6B143, Traes_6BS_7EBEE9566, Traes_2BS_57256616B, Traes_2BL_C9409B595, Traes_5AL_CD8AEA412, EPlTAEG00000009177, Traes_1BS_DD370D1C7, Traes_6AS_007C8E007, Traes_2DL_4117607BD, TRAES3BF010600090CFD_g, Traes_3AL_A4DE5248D, Traes_4BS_DB47471FB, Traes_7DS_A558794EC, Traes_5DL_C5FF54754, Traes_1BL_FFCAA34BC, Traes_2AS_6269D889E, Traes_2AS_329CCD131, Traes_5BL_A1D3A3447, Traes_5BL_A19B7201D, EPlTAEG00000006585, Traes_4DS_59D9E7F73, Traes_7AL_53ECA4525, Traes_1AL_D1AF9EF20, EPlTAEG00000005424,
Traes_2DL_AEE3FBCED, Traes_5AL_F4A33E39D, Traes_1AL_A8291729B, Traes_1DS_7D75BDB8C, EPlTAEG00000008679, TRAES3BF032000010CFD_TG, Traes_1AL_67A867940, Traes_3DL_6DFE37F47, Traes_4DL_5A130B210, Traes_1BL_752D38BA41, Traes_4AS_D763D08C2, Traes_4AL_538993FFD, TRAES3BF100000010CFD_TG, Traes_6BL_EB62B28F2, EPlTAEG00000001502, Traes_7DL_99DA83751, Traes_1BL_E0A8D41F4, Traes_4DS_88CAB85BF, Traes_4BS_DF44499A6, Traes_4DS_FFB60FF11, Traes_5DL_2D0C11D58, Traes_4AL_BF396C0C4, Traes_7AS_73D26354E, EPlTAEG00000006648, TRAES3BF102100010CFD_g,
Traes_2DL_CFF382BCC, Traes_2DS_57FEA8C69, Traes_5DL_5CC55D927, Traes_5BL_14365F170, EPlTAEG00000000474, Traes_2AS_168A5BD04, Traes_1AL_F17051B69, EPlTAEG00000008269, Traes_7DL_66682FE93, EPlTAEG00000000484, Traes_4DL_5DDA2F9ED, Traes_7DS_771C3A317, Traes_7BL_5D7135D39, EPlTAEG00000004486, Traes_1AL_ED40F32FA, Traes_2DS_DF4C76175, Traes_7DL_00EBEC105, Traes_7AL_DF44499A6, Traes_3AS_DFCB12564, Traes_6DS_05CAF5D04, EPlTAEG00000003825, Traes_3DS_3FE484ED9, Traes_5BS_1D2221052, EPlTAEG00000000404, EPlTAEG00000009603,
Traes_4BL_49AA905EA, EPlTAEG00000009529, Traes_7BS_808CC6D54, EPlTAEG00000001542, Traes_7DL_F5534777D, TRAES3BF004500040CFD_g, EPlTAEG00000001127, Traes_2AS_0CDD57B69, Traes_4BL_D21F11A2E, Traes_6BL_9CFA54D4A, Traes_3DS_AD0BCF946, Traes_2DL_AABBD68CA, Traes_5BS_62E8B62EE, TRAES3BF007300010CFD_TG, EPlTAEG00000005024, Traes_1BL_303799C7E, EPlTAEG00000008952, Traes_6DL_BDE16BC4F, Traes_6BL_45C6C9BA1, Traes_5AL_7C45516CA, Traes_3AS_A06BE8350, Traes_4BS_C94D97F08, Traes_3AL_49E90CE0B, Traes_1AS_67AB92E39, Traes_2BL_E02A83F66,
Traes_1DS_7925FE276, Traes_2AL_0104351C8, Traes_7DS_823C9F06F, Traes_2BS_6015BC7C6, Traes_1AL_BF744E9B1, Traes_3DS_310A77808, Traes_6DL_8348C51D7, Traes_1AL_B4D156915, Traes_7DL_0176A3542, Traes_6DL_BB827D6A4, Traes_6DS_92693EC0A, Traes_7BS_270A5A21B, Traes_7AS_D3DD2F966, Traes_6BS_3DA6B7806, Traes_7AL_C85D0067A, EPlTAEG00000004896, Traes_7BL_DDF2C3B92, Traes_6DL_7602EF847, Traes_6AS_DF3D82D2B, Traes_6BS_E1B76DB14, Traes_5AL_71985B7B2, Traes_5DL_8C0B88AAC, Traes_2BS_36C1C73A6, Traes_1BL_492A736EC, Traes_6AS_0DED4DD5A,
EPlTAEG00000010066, Traes_1AL_9489D102A, Traes_3DL_ECEEEEC0D, TRAES3BF091200040CFD_g, EPlTAEG00000004511, TRAES3BF010400300CFD_g, EPlTAEG00000007232, Traes_2DL_A93B1B8C9, EPlTAEG00000000487, Traes_4BS_B509DAF1B, Traes_2AS_EFEA3081A, Traes_1AL_10D5A8CE5, EPlTAEG00000008965, Traes_5BS_92497D630, Traes_4BL_87A244E73, Traes_4DS_E92A563FD, Traes_4AL_3C75B9FA4, Traes_6AS_FBBCFBCB0, Traes_1DS_B559C9F6D, Traes_5BL_894A998F4, Traes_2BL_916DBA4B0, Traes_3DL_3FB6ABDC2, Traes_1DS_D6AED0F0F, Traes_1DL_4B7506819, Traes_6DL_C4DC2B23A,
Traes_3DS_8863F850A, Traes_4AS_F799644D9, Traes_6AL_E3AACC03A, Traes_7BS_423B70DF8, Traes_6BS_7D4074F2D, Traes_2DS_A8B7F1C07, Traes_1DL_24F5D5926, TRAES3BF267200020CFD_g, Traes_6AL_F5BFFCA3E, Traes_3B_5D2D7A5A6, Traes_7BL_F45052150, Traes_7DS_EC84BCF1A, Traes_4BL_4628B00BD, TRAES3BF072400230CFD_g, EPlTAEG00000003510, Traes_1BL_7C7380133, Traes_1BS_CB3076CB7, Traes_5AL_FF147CD95, Traes_5AL_959499209, Traes_3DL_E3B38D142, Traes_4DS_1B3554F1F, Traes_7DL_7B0741318, Traes_4BS_77BCFB3B8, EPlTAEG00000000475, Traes_5DS_A8368C6AE,
Traes_1BL_80A047809, Traes_6DL_DB4DDFB82, Traes_1DL_32721686A, Traes_1BL_0BFA34BAC, Traes_6BS_4B3B4FE8F, Traes_4AL_5AD9AE555, Traes_7BS_309A845E5, EPlTAEG00000000655, Traes_6DS_773E12B84, TRAES3BF171700010CFD_g, Traes_5DS_BC769C36E, Traes_7AS_B39DF1E58, Traes_1DS_B85BCC936, Traes_2DS_177AADB6B, Traes_7DL_F652F42F0, Traes_5BL_D058499A2, EPlTAEG00000007246, EPlTAEG00000008025, Traes_2DS_E5F0BE5EA, Traes_2DL_4CFD341D6, Traes_2AL_F8B992A32, Traes_6AS_E5666AE7C, Traes_5DL_95900F5DB, EPlTAEG00000009269, Traes_1BL_73E5A673A,
Traes_6DL_1EC4A77EE, EPlTAEG00000001622, Traes_4DL_D5EF79E9E, Traes_4AS_34DFBA49B, Traes_7BL_4B3EE71A8, Traes_2BL_28B398D53, Traes_2AS_C7FDEDE27, TRAES3BF035300170CFD_g, Traes_3AS_84A1C895E, Traes_4AL_0D7ACC0CA, Traes_4DL_DE7774064, Traes_5DL_E732F76EA, EPlTAEG00000003369, Traes_4DL_82885E3B4, Traes_3B_187E0934C, Traes_5DL_9CD4F8FE4, TRAES3BF268900020CFD_g, Traes_5DL_F66AAF892, Traes_6DS_F5534777D, Traes_7BL_8702B7B78, Traes_3DL_E7C587AD7, Traes_7DS_A5B41D1FC, Traes_6AS_C15119294, Traes_2BS_CAA102CFC, Traes_5BL_B978074E7,
Traes_2AL_1B96BCBCA, Traes_1BS_30DE427D5, Traes_7DL_2DEB485C7, Traes_3DL_2725E0167, Traes_7AS_6D22E9F6C, Traes_4DL_73AABC1D1, Traes_4DL_16012D6C5, Traes_7BL_0FABEE965, Traes_2AS_2F998802A, TRAES3BF008800170CFD_g, Traes_2DS_F150D7E2C, Traes_7AL_2BCBDDF8C, TRAES3BF172200030CFD_g, Traes_4DL_F4EDC7AA1, Traes_5AS_4BCA19EEB, TRAES3BF006900020CFD_TG, EPlTAEG00000007740, Traes_3B_127BA1264, TRAES3BF177200010CFD_TG, Traes_4AS_61E4A741D, Traes_1DS_F70AAB507, Traes_6DS_C552E63B3, EPlTAEG00000010018, Traes_4AS_03A679D8F, Traes_2DS_27815875C,
Traes_6DS_18E7954D6, Traes_2BL_7B6AD7685, EPlTAEG00000006874, Traes_3B_1319ABE11, Traes_7DL_EC875DB5D, EPlTAEG00000006495, Traes_6DS_38F105C68, Traes_7AL_C10F0E592, Traes_5BL_A8C19DCED, Traes_7AS_FAF0D3449, Traes_5BS_4A9227BEE, Traes_6DL_EFE15BC3E, Traes_4AL_C77F4AD2A, Traes_7BS_D301B023E, Traes_3DL_0DABCB66E, Traes_3DL_425CF5B70, Traes_2BS_0A70626F3, Traes_7BS_09FA6A6DD, Traes_1DL_4FA28BEA9, Traes_4BS_85552E6ED, EPlTAEG00000005167, Traes_1AL_568959636, Traes_2BS_56D42760D, Traes_7AL_11EC7E2E4, Traes_4DL_B61644BA1,
Traes_4AL_096D26391, Traes_4BL_9EB528634, Traes_6BS_388F72032, Traes_1DS_C2A714DAA, Traes_2AL_463850287, Traes_2DL_0A0C46F2D, TRAES3BF083000210CFD_g, Traes_7AL_AC9F84679, TRAES3BF037500060CFD_g, Traes_5DL_84D258564, Traes_4AL_350509CB4, Traes_2BS_9BE23ACE9, Traes_5BL_4DF9257BE, TRAES3BF022400060CFD_g, Traes_2BL_F44373B20, EPlTAEG00000001585, Traes_3DL_60FC8B6F8, TRAES3BF115600080CFD_TG, Traes_5DL_834E4B05E, Traes_2AL_E6523B609, Traes_1DS_8B0FC9013, Traes_1BL_C40D1B0CC, Traes_3AS_BC0BD3F2B, Traes_2AL_148233785, Traes_5DL_B62A1D92C,
Traes_5BS_33E88D301, Traes_7DL_1CBD5E967, Traes_2BL_F3C5FC9B0, Traes_3B_D5FDB3EA4, Traes_5DL_724E83690, Traes_1BL_952658F15, Traes_7AL_1E05409F8, Traes_2BS_EA496C165, Traes_5BS_736E9D9B4, Traes_3AL_E0ED003C5, EPlTAEG00000004787, Traes_1AS_1A7C1BC65, Traes_6DL_2BAA4B7AA, EPlTAEG00000003521, Traes_6BL_AE1F01D65, Traes_2BS_0305B4BAF, Traes_7BL_BC8E46CEC, Traes_1AS_6CB929C18, Traes_2AS_1C2174244, Traes_2DL_0F555772A, Traes_5BL_F1B805D4A, Traes_2BS_D003930AA, Traes_1DL_FDF182BF9, EPlTAEG00000009359, Traes_7DL_A06D5110A,
Traes_7DL_B75C691DC, Traes_4BL_F7C734D2D, Traes_4BS_973D6485F, Traes_6BL_AC2D93B2B, Traes_5BL_EEB8BBB6B, Traes_7DL_7A94E8F841, Traes_7BS_F0CE62CCC, EPlTAEG00000008829, Traes_6AL_31CD627F7, EPlTAEG00000004720, Traes_4AS_96F05E5DA, Traes_7DL_F53A3F676, Traes_7BL_5A99A6A24, Traes_6DS_3B68FB2E11, EPlTAEG00000009301, Traes_1DL_03FCF0D83, Traes_2DL_359160537, Traes_5BL_B1B876BCF, Traes_7DL_83F0C4C65, Traes_3B_E6FADD994, Traes_7AS_7FF864AAD, Traes_2DL_E839F95FF, Traes_4DL_BC6F87E02, EPlTAEG00000008780, Traes_3DL_1D3995356,
Traes_7AS_0BC3F8257, Traes_5BL_16E46A346, Traes_4BL_4B3B4FE8F, EPlTAEG00000002243, TRAES3BF059800010CFD_g, TRAES3BF056900010CFD_g, Traes_4BS_382B98EB8, EPlTAEG00000003351, Traes_7BL_4403C4CFF, Traes_4DS_C1039862B, Traes_2BS_C8FB3060D, Traes_3B_90B765701, Traes_2BL_C6578B326, Traes_1AL_6CFD61F68, Traes_7BL_0EB6ACA9F, EPlTAEG00000002780, Traes_7DS_F61639C57, Traes_4DS_C7D284CC1, Traes_3DS_E756029E7, Traes_2BS_26D91D42D, Traes_1DS_61F99C497, Traes_6DS_B7BE8536D, Traes_2BL_C9887D424, Traes_3B_6589A8C2E, Traes_6AS_4E621A250,
Traes_7AS_B81A72ADA, EPlTAEG00000000829, TRAES3BF161200030CFD_g, Traes_2DL_BF348914A, Traes_4AS_5135DC537, Traes_7AL_D0FABA768, Traes_2BL_D90CBBD96, Traes_2AL_C27231AAC, TRAES3BF027700120CFD_g, EPlTAEG00000003378, Traes_2AL_4D0085951, Traes_6DS_C99E36CB9, EPlTAEG00000004670, EPlTAEG00000010076, Traes_2BS_463B3E79E, Traes_5DL_C3AE031ED, Traes_4AL_5C4B46B911, Traes_1AL_297FBF3A3, EPlTAEG00000001599, EPlTAEG00000005658, Traes_3DS_8929BBA86, Traes_5BL_1E30A1704, Traes_7DS_BB4F41101, Traes_5DL_D944482BC, Traes_5BL_6CFCBCCE6,
Traes_1AS_5C54654DC, Traes_4BL_8E9618E24, Traes_2DL_77C8E7026, EPlTAEG00000006787, EPlTAEG00000006008, EPlTAEG00000008791, Traes_2AL_187E80B24, Traes_4DL_17E425D64, EPlTAEG00000005540, EPlTAEG00000003340, Traes_7AS_B2176692F, EPlTAEG00000002524, Traes_2DL_402E2E64A, Traes_6DL_F61A12118, Traes_3AL_F313AABA6, Traes_1BL_58770E127, TRAES3BF052700010CFD_g, EPlTAEG00000001387, Traes_4AL_DEF671AF7, Traes_5BS_A8B36F5E6, Traes_1AS_D67B5B3FB, Traes_2DL_82737388E, Traes_7AS_FEE6CC75E1, EPlTAEG00000004692, Traes_3DS_17204FECA,
Traes_6AS_DF353C569, Traes_3AS_B852F4AE7, Traes_1AL_ED72E167A, Traes_4AL_F445168BE, Traes_4DL_C5DE1CCFB, Traes_5AL_66D8F6463, TRAES3BF155700050CFD_g, Traes_4AS_6448382BF, Traes_6BL_5587A259C, Traes_2DL_A7033A42C, Traes_7AL_DDA391595, Traes_2AL_BBDB14320, Traes_4AS_B180EE76C, Traes_6AS_EF42429FE, Traes_1BS_2D1B88D3C, Traes_4AL_2571194AB3, EPlTAEG00000000968, Traes_7BL_F5BECBD91, EPlTAEG00000005822, Traes_2DS_AF48B8A67, Traes_2AL_E4B30F40B, Traes_4DL_2CA831869, Traes_1AL_FC4D5F8FF, EPlTAEG00000007527, TRAES3BF078700020CFD_TG,
Traes_2DS_2132DCCCC, Traes_1AL_82BC561B6, EPlTAEG00000001125, Traes_1AL_85C47127F, Traes_5DL_B453891B2, EPlTAEG00000003678, Traes_2DL_3A0D67F79, Traes_1DL_408212577, Traes_1AL_C1B6A9D40, Traes_2DL_51AF697BA, Traes_2BL_616F08780, Traes_3B_9E9B2765D, Traes_4AL_61577E8B6, Traes_7BS_132BCBF59, Traes_4DS_9190C680B, Traes_5DS_2D0C35E12, TRAES3BF028000020CFD_g, Traes_4DS_77A2652E5, Traes_2AL_8D6C1E9CE, Traes_5BL_CEF07DD75, Traes_5BL_0F82CB6FB, Traes_1AL_C4EF63D71, Traes_2AL_93EECC296, Traes_6BL_BE1824E98, Traes_6DS_24FAAA156,
Traes_6AL_FC4D5F8FF, Traes_5AL_608E48B3B, Traes_1DS_F1A1BFDA2, Traes_4AS_D950EBDB0, Traes_4AS_DAE38F72A, Traes_2BL_0C3ADFA9F, Traes_5BL_0AD832CC2, Traes_3B_6F540DE65, Traes_5DL_1C47B4421, EPlTAEG00000004998, Traes_1DS_18CC58683, Traes_2BL_6965BCDC0, Traes_2BL_C2517ED5B, EPlTAEG00000006511, Traes_5BS_36BF82098, Traes_7DS_B5FBEEE92, TRAES3BF007300280CFD_g, EPlTAEG00000002482, Traes_1DL_81B7DF816, TRAES3BF064800040CFD_TG, Traes_5AS_895D97F6E, EPlTAEG00000007644, Traes_7AL_C0DB55E98, Traes_5DS_BE3364D29, Traes_3DS_808F4C8D7,
Traes_6BS_D1779449D, Traes_4DL_0972BBDC3, Traes_1AL_DFD344287, Traes_7DL_392613C8F, Traes_7BL_71C8C7820, Traes_4AL_320703FD2, Traes_1DL_415CB2FD9, Traes_2AL_9EC359B65, Traes_5BL_19079A3161, Traes_2BL_148233785, Traes_5AL_B446A07421, Traes_3DL_51DED0ECD, Traes_6AL_AC4D1A67F, EPlTAEG00000003944, Traes_2BL_207132C6C, Traes_6AL_11DF4BDD7, Traes_6DL_55216B908, Traes_6AS_AB7CDF374, Traes_7AS_1624A43D1, Traes_5BL_282590D7D, Traes_7AS_6FD42935C, Traes_4BS_0E164F5D8, Traes_1BL_627D564A9, EPlTAEG00000001617, EPlTAEG00000008479,
Traes_5DL_B97559817, EPlTAEG00000001027, Traes_5DS_69B96465C, Traes_6BS_DF3D82D2B1, Traes_1BL_D2FA4AF56, EPlTAEG00000009631, Traes_4DS_05A9B2D47, Traes_3AL_74A14ACC1, Traes_7BS_B1A8B5B8A, Traes_7DS_15727C232, Traes_6BL_9D7020740, Traes_2AS_8B5064BB81, Traes_4AL_45DF41500, EPlTAEG00000007464, Traes_7BL_0CEFE3AEA, Traes_7AS_46F7C3B0B, Traes_6AL_DA968B107, Traes_1BL_9DA22ABF9, Traes_3AL_6F8E6B9B6, Traes_5DS_8655BACD4, EPlTAEG00000000231, Traes_6AL_78AB6A5EB, Traes_5BS_A8ACF02B11, Traes_2AL_5A5A59972, Traes_4DL_5640A8CC5,
Traes_2BS_AABC82444, Traes_5DS_DC288894C, Traes_2BL_8CD63FE77, Traes_6DL_B7FB8A787, Traes_7AS_AA979052D, EPlTAEG00000008076, EPlTAEG00000000346, TRAES3BF057900170CFD_g, EPlTAEG00000001429, Traes_5AL_F5534777D, Traes_5BL_AFCE57505, Traes_4BS_F3C84BC95, Traes_5DL_3DC0ED961, Traes_1AS_99CBEBE04, Traes_4AL_3B3A39147, Traes_6AL_D3BD3812C, TRAES3BF115600090CFD_g, TRAES3BF053100090CFD_g, Traes_3B_B6A95CD51, Traes_4AL_E5490C0D0, Traes_5DL_7CD048760, Traes_4AL_FB1AA1388, EPlTAEG00000005589, Traes_5BL_E93713C14, Traes_1AL_4917BA235,
EPlTAEG00000002223, Traes_2AL_0DDC60D6E, Traes_6AL_43E1105C6, Traes_5BL_C49CC9DD6, Traes_2BS_11D03D996, Traes_1DL_E122887A0, Traes_1AS_A7294EA35, Traes_6BS_262C704652, Traes_6BL_C43DAC7D2, Traes_5AL_7F6C23B45, Traes_1AL_93E3B67231, Traes_7BL_26B5F81E0, Traes_2DL_43F0EFCB2, Traes_3DS_3E67CC0B7, Traes_7BS_65499DFD4, Traes_6BL_ABB3BA783, Traes_1BL_395B80CDB, Traes_5BS_CBBE75D14, Traes_5DL_B27A23428, Traes_4AS_4BD36D21D, EPlTAEG00000009016, Traes_1AS_FA450ADA7, Traes_5DL_A18229396, Traes_3DL_365F92C64, Traes_6AS_509D2AD6C,
TRAES3BF154600010CFD_TG, Traes_7BL_838EC29D21, EPlTAEG00000008453, EPlTAEG00000006303, Traes_6DL_37223B8F8, Traes_4DS_CB84FE42B, Traes_1BL_5059FD5F8, Traes_3DL_397A54CD3, Traes_2AL_0BC6282F6, EPlTAEG00000006062, Traes_1DL_0151EF873, Traes_6BL_F6B73DE38, Traes_2AS_40BE8A9D8, Traes_1BL_035D6FCE4, Traes_5DS_3470B5005, Traes_2AL_FB2B6601D, Traes_4AS_FE44F8BBD, Traes_7DL_8650816CA, Traes_5DL_8E5507D16, Traes_7BS_5ECCA936B, Traes_7BL_2E6C4A058, Traes_4DS_BEC810C3D, Traes_2AS_184D85E5C, Traes_4AL_FC4D5F8FF, Traes_5DL_6AEFAFCA4,
Traes_4DL_03064C0FF, Traes_7DL_C7C46033E, Traes_7DS_C268073F4, Traes_6DL_65AB15A4C, Traes_4BS_E33540282, EPlTAEG00000000733, Traes_5BL_4FEA379DF1, Traes_5AL_C85D0067A1, Traes_7AL_873BB595B, Traes_4AL_045792989, TRAES3BF053500090CFD_g, Traes_1AL_B64E75138, Traes_4BL_CF4451CAA, Traes_4AS_8366E4C88, Traes_7DS_F5F28CB91, Traes_7DL_E7A739DCE, TRAES3BF127300040CFD_g, Traes_4BS_BB8191175, Traes_1BL_51774DCD7, EPlTAEG00000005883, Traes_1DS_5320E59A6, Traes_2AL_DD1DA8BD1, EPlTAEG00000010022, Traes_6AL_E1B7D08BE, Traes_5BL_0D0ED345E,
EPlTAEG00000006069, Traes_7DS_A9DCF5F38, Traes_2AS_45671299F, Traes_1BS_45DF41500, Traes_4DL_CA00023AB, Traes_2BL_7B9673A80, Traes_5AS_922CB211D, TRAES3BF005100020CFD_NCG, Traes_4DS_08D73885C, Traes_5AL_15F4FE850, Traes_7BS_A6C43CFF9, EPlTAEG00000006620, Traes_2AL_C4142BEE1, TRAES3BF085800020CFD_g, Traes_2BL_D050FD5CB, TRAES3BF013300060CFD_g, Traes_4AL_7D67D485A, Traes_1BS_79F2996CD, TRAES3BF274200050CFD_TG, Traes_4BS_B60C8930B, Traes_1AL_F2AE9C4C8, TRAES3BF098400050CFD_g, TRAES3BF008700030CFD_g, Traes_7BL_B8AF84E44, Traes_3DL_BEA7AEA81,
Traes_7BS_E3E67A2D8, Traes_1DL_70DF7FB5B, EPlTAEG00000005709, Traes_5BL_0C6735099, Traes_5BL_41B61C58F1, Traes_6AL_116270FF1, Traes_6AS_4B3B4FE8F, Traes_4BL_88634CB1B, Traes_2BL_96E46BE05, EPlTAEG00000004551, Traes_5BS_F4517F3F8, Traes_6DS_5320E59A6, Traes_2BS_CA4347B40, TRAES3BF080100090CFD_g, Traes_2DL_FC4D5F8FF1, Traes_2DL_EFA5484CE, Traes_4DL_8903CD702, TRAES3BF034600040CFD_g, Traes_3B_1191E0824, Traes_6DS_4B55F4A4A, Traes_5AL_DF3D82D2B, Traes_5DL_A51A4C111, EPlTAEG00000001858, TRAES3BF007300200CFD_g, Traes_2BL_3339784CA1,
Traes_6BL_98D63690F, Traes_5DL_97455E379, Traes_5DL_BA55B0B3A, Traes_6BL_89C0B1AD2, Traes_1DL_8B6479A98, EPlTAEG00000006754, Traes_4AS_26464994E, Traes_7AL_C33195CCB, Traes_7AS_C3138D7E5, Traes_4AL_BA3374E55, Traes_3AS_B626A26D9, Traes_3DL_617A13231, Traes_5DS_3A7496DFA, EPlTAEG00000004759, Traes_5BL_8ABF07777, Traes_2BS_0C816ED05, Traes_4DL_24A409A80, TRAES3BF050800100CFD_g, Traes_6AL_27DFA0577, Traes_7DL_144C1D5AF, Traes_5DL_41AEE3AD2, Traes_5BS_9BB979CB4, Traes_2BL_E8D551BE0, Traes_6DS_DF4C76175, TRAES3BF118700040CFD_g,
Traes_2DL_F2F7C43CE, Traes_2DL_6CD064E13, Traes_7DL_5B9513EED, Traes_4BL_B992D7405, Traes_1DL_2468BECD3, Traes_5DL_1CD1BF5D7, Traes_2AL_665C778FB, Traes_1DL_B7E76AFE6, Traes_5BL_B773267F4, Traes_7BS_819AA1BA6, TRAES3BF015500100CFD_g, Traes_3AS_2915D62FC1, Traes_4AS_B2C95816F, Traes_5DL_71E95AEF1, TRAES3BF070800020CFD_ncg, Traes_5DL_A72C6A08E, Traes_7BS_8EC4B41E4, Traes_2BL_A2B17613C, EPlTAEG00000003454, TRAES3BF002700080CFD_g, TRAES3BF010800020CFD_g, Traes_2DL_7099103A3, Traes_4AS_292B92C84, Traes_6DL_F5534777D, EPlTAEG00000001408,
Traes_1AL_BB4758A6F, Traes_6AS_026FEB41A, Traes_6DS_F645BCBAF, Traes_5DL_EDCE34D7A, Traes_5BS_EC0763430, Traes_1BL_531A97EB0, EPlTAEG00000007543, Traes_4DS_A5BF2203B, Traes_5AS_FC4D5F8FF, EPlTAEG00000009090, Traes_2BL_C0A4DA34B, Traes_4AS_EEFF04358, Traes_1BS_1638411DC, EPlTAEG00000005946, Traes_2AL_112A9C91A, Traes_5DL_C8266ACBF, Traes_5AL_6BE1F6B45, Traes_1BS_37301509F, Traes_1DL_E6CCBD3D4, EPlTAEG00000003268, Traes_2AL_5871E2F85, Traes_7AS_639FE7F61, Traes_1AS_B7AB828CB, Traes_5BL_789D7CA6E, Traes_7BS_B5D747D41,
EPlTAEG00000005500, Traes_2DL_B8EA5B0C6, Traes_3DL_8627F122F, Traes_7AS_E1E49F6D9, Traes_7AL_92D982462, Traes_1BL_AE6A21360, Traes_2AL_0735EE314, Traes_7AL_BC27C19D9, Traes_2BS_A1B9CDF8B, Traes_1AS_C7D284CC1, Traes_7DS_ECCAD3E67, Traes_5DL_4B8443BA3, Traes_6AL_50EAEB73C, Traes_7AL_378AC8E23, Traes_1AL_1A4360D8E, Traes_1AS_A53D11A37, TRAES3BF083000090CFD_g, Traes_1DL_994340412, Traes_6DL_2490288251, Traes_2BS_82E097595, EPlTAEG00000004076, Traes_5DL_7C4757315, Traes_4AS_2C38A16A4, Traes_1AL_9C419A476, Traes_5BL_6F9A8B375,
Traes_2AS_537EEA6B2, TRAES3BF001300020CFD_g, Traes_1DS_933A067FA, Traes_4BS_707DB2E5E, Traes_1AS_C2517ED5B, Traes_2AS_3A4166DAF, EPlTAEG00000005862, Traes_3AL_97B4C8AC7, EPlTAEG00000008106, Traes_4AL_76D45DCBD, TRAES3BF058100030CFD_g, Traes_2AL_FCACEE2AC, EPlTAEG00000002839, EPlTAEG00000004838, Traes_1BS_5F2749367, Traes_5BL_73BC7B06B, Traes_2BL_3F4E32C2D1, TRAES3BF016200110CFD_g, Traes_5BL_D002E00F01, Traes_6BL_CB82A5A65, TRAES3BF118300060CFD_g, Traes_5BL_DFA290F33, Traes_2AS_5F6AAF666, EPlTAEG00000007834, Traes_2AS_537AE8BE1,
Traes_1AL_164CE7443, Traes_6DL_B6553E146, Traes_4AL_178F2A0DB, Traes_4DL_558B56820, Traes_7DL_EF5E54AAB, Traes_2BL_304012B04, Traes_5BL_6C1EFA808, Traes_5AL_F013240B3, Traes_6AS_78E4A18D6, Traes_2BL_518FA04C0, Traes_6AS_B4A2C27FA, Traes_4DS_B093E4E8E, TRAES3BF096800020CFD_g, Traes_6BS_ABCBC4BF5, Traes_2BL_50E8D1C5A, Traes_2DS_DE115609C, Traes_2DL_E9CD89A20, EPlTAEG00000003264, Traes_4BL_ED719E854, Traes_4BS_68EEF5F51, Traes_5AL_232414653, Traes_1BL_26D8E78C1, Traes_4AS_18663793B, Traes_7BS_2F91CE4A5, Traes_3AL_D1CE0F97E,
Traes_2DS_0028CD306, Traes_2BS_6402A1C57, TRAES3BF009700010CFD_NCG, TRAES3BF001100070CFD_g, Traes_7AS_F4CB56A84, Traes_5AL_FE69A083C, TRAES3BF010300030CFD_g, Traes_7DL_770204D7B, Traes_4BS_74A58A8C9, Traes_3AS_DF4C76175, Traes_5BL_D70231FC6, Traes_5BS_DD8CB5574, Traes_1BL_B7E879E0B, Traes_4BS_E34C91A22, Traes_2BS_72EE23FEE, Traes_2AL_D61BF05B5, Traes_2BL_E769C711C, Traes_3DL_B3FEC7F92, Traes_1AL_66905FFA1, Traes_5AS_36EFDFC5C1, Traes_4AS_D3FA28C2A, Traes_2BL_B4617BCC1, Traes_4AL_62FCD8691, Traes_6DL_BB89C4FC1, EPlTAEG00000008141,
Traes_4BS_80D83061B, Traes_5AL_C8C3BB0E0, TRAES3BF082800140CFD_g, EPlTAEG00000009261, Traes_1AL_5262C43AF, Traes_1AL_D10D533C3, Traes_2DL_912C2537C, TRAES3BF056800010CFD_g, Traes_5AL_120F47252, Traes_2DS_47C677592, Traes_7BL_DF6FB3A22, Traes_5BL_F74DE716C, Traes_2DL_D1CC04213, Traes_4AL_7D7FD47BC, Traes_2AL_979E96822, Traes_5AS_271BC252B, Traes_1BL_D7214C937, Traes_3DL_667460515, Traes_4DL_F43569B45, Traes_6DL_D783FD1E6, Traes_7BL_D618A53A2, Traes_2BL_C5A6B3291, Traes_1BS_23B11A70D, EPlTAEG00000006003, Traes_5BL_2981E576A
